Clusters of the STRING functional association network
Organism: Roseomonas rosea

Prosthetic group metabolic process: moaA (Cyclic pyranopterin phosphate synthase); SHI55586.1 (Molybdenum cofactor biosynthesis protein B); mobA (Molybdopterin-guanine dinucleotide biosynthesis protein A); SHI84250.1 (Molybdopterin-guanine dinucleotide biosynthesis protein B); SHJ16194.1 (Molybdopterin synthase sulfur carrier subunit); SHJ16233.1 (Molybdopterin synthase subunit MoaE); SHJ90419.1 (Molybdopterin adenylyltransferase); SHJ90492.1 (Molybdopterin guanine dinucleotide biosynthesis accessory protein MobB); SHJ90541.1 (Molybdopterin molybdotransferase); moaC (Cyclic pyranopterin phosphate synthase); SHK18892.1 (Molybdopterin molybdochelatase)
Prosthetic group metabolic process: moaA (Cyclic pyranopterin phosphate synthase); SHJ16194.1 (Molybdopterin synthase sulfur carrier subunit); SHJ16233.1 (Molybdopterin synthase subunit MoaE); SHJ90419.1 (Molybdopterin adenylyltransferase); moaC (Cyclic pyranopterin phosphate synthase); SHK18892.1 (Molybdopterin molybdochelatase)
Mixed, incl. Nitrate reductase activity, and Globin/Protoglobin: SHJ90442.1 (Uncharacterized protein involved in response to NO); SHJ90518.1 (Hemoglobin); SHJ90570.1 (Hypothetical protein); SHJ90602.1 (Peptidyl-prolyl cis-trans isomerase C); SHJ90633.1 (Nitrate reductase gamma subunit); SHJ90666.1 (Respiratory nitrate reductase chaperone NarJ); SHJ90688.1 (Respiratory nitrate reductase beta subunit); SHJ90717.1 (Nitrate reductase alpha subunit); SHJ90750.1 (CRP/FNR family transcriptional regulator, transcriptional activator Ft); SHJ90776.1 (MFS transporter, NNP family, nitrate/nitrite transporter)
Nitrate reductase activity, and 4Fe-4S ferredoxin-type, iron-sulphur binding domain: SHJ90633.1 (Nitrate reductase gamma subunit); SHJ90666.1 (Respiratory nitrate reductase chaperone NarJ); SHJ90688.1 (Respiratory nitrate reductase beta subunit); SHJ90717.1 (Nitrate reductase alpha subunit); SHJ90776.1 (MFS transporter, NNP family, nitrate/nitrite transporter)
Molybdate ion transport: modC (Molybdate transport system ATP-binding protein); SHI43129.1 (Molybdate transport system permease protein); SHI43160.1 (Molybdate transport system substrate-binding protein); SHI43198.1 (Hypothetical protein); SHK39398.1 (Molybdate transport system substrate-binding protein)
Mixed, incl. Ubiquinone metabolic process, and Porphyrin-containing compound biosynthetic process: SHI39346.1 (Methyltransferase domain-containing protein); SHI39382.1 (Phytanoyl-CoA dioxygenase (PhyH)); SHI39406.1 (Methyltransferase domain-containing protein); SHI39448.1 (Acetyltransferase (GNAT) domain-containing protein); SHI52961.1 (Oxygen-independent coproporphyrinogen-3 oxidase); SHI61328.1 (Hypothetical protein); SHI61495.1 (Conserved hypothetical protein); SHI61526.1 (SAM-dependent methyltransferase, MidA family); lgt (Phosphatidylglycerol:prolipoprotein diacylglycerol transferase); hldD (ADP-L-glycero-D-manno-heptose 6-epimerase); SHI66951.1 (Putative cyclase); SHI68775.1 (Protein of unknown function); hldE (D-beta-D-heptose 7-phosphate kinase / D-beta-D-heptose 1-phosphate ade); SHI73293.1 (Hypothetical protein); SHI90931.1 (Acetoin utilization deacetylase AcuC); SHI92838.1 (ETC complex I subunit conserved region); SHI99796.1 (Methyltransferase domain-containing protein); SHJ00514.1 (Putative membrane protein); SHJ00547.1 (Haloacid dehalogenase superfamily, subfamily IA, variant 3 with third ); hemH (Ferrochelatase); SHJ00619.1 (Transglycosylase SLT domain-containing protein); hemE (Uroporphyrinogen decarboxylase); SHJ01873.1 (Glutamate-1-semialdehyde 2,1-aminomutase); SHJ08207.1 (Oxygen-independent coproporphyrinogen-3 oxidase); hemF (Coproporphyrinogen oxidase); SHJ14317.1 (Demethylmenaquinone methyltransferase); SHJ18196.1 (Glutamate-1-semialdehyde 2,1-aminomutase); SHJ18324.1 (Hypothetical protein); SHJ18351.1 (Hypothetical protein); SHJ18378.1 (Hypothetical protein); SHJ29111.1 (2-octaprenyl-6-methoxyphenol hydroxylase); SHJ34750.1 (Porphobilinogen synthase); SHJ36013.1 (DNA topoisomerase-1); SHJ45934.1 (Acetoin utilization protein AcuC); SHJ47754.1 (Phytoene synthase); SHJ50490.1 (Ubiquinone biosynthesis protein COQ9); SHJ50625.1 (Hypothetical protein); SHJ50768.1 (Predicted unusual protein kinase regulating ubiquinone biosynthesis, A); SHJ50800.1 (Oligoendopeptidase F); SHJ54092.1 (Hypothetical protein); SHJ62055.1 (Protein phosphatase); SHJ65484.1 (Acetoin utilization deacetylase AcuC); SHJ71415.1 (Sterol desaturase/sphingolipid hydroxylase, fatty acid hydroxylase sup); SHJ78739.1 (Monoamine oxidase); ubiA (4-hydroxybenzoate polyprenyltransferase); SHJ89053.1 (SWIB/MDM2 domain-containing protein); ubiX (4-hydroxy-3-polyprenylbenzoate decarboxylase); SHJ89124.1 (2,5-furandicarboxylate decarboxylase 1); SHJ95318.1 (uroporphyrinogen-III synthase); hemC (Hydroxymethylbilane synthase); SHJ98312.1 (Hypothetical protein); SHK04522.1 (Protein of unknown function); SHK15779.1 (Ubiquinone biosynthesis hydroxylase, UbiH/UbiF/VisC/COQ6 family); SHK18260.1 (Coenzyme Q-binding protein COQ10); ubiG (3-demethylubiquinone-9 3-methyltransferase); SHK20131.1 (Methyltransferase domain-containing protein); SHK22671.1 (Lysophospholipase, alpha-beta hydrolase superfamily); SHK30463.1 (Hypothetical protein)
Mixed, incl. Porphyrin-containing compound biosynthetic process, and Ubiquinone metabolic process: SHI39346.1 (Methyltransferase domain-containing protein); SHI39382.1 (Phytanoyl-CoA dioxygenase (PhyH)); SHI39406.1 (Methyltransferase domain-containing protein); SHI39448.1 (Acetyltransferase (GNAT) domain-containing protein); SHI52961.1 (Oxygen-independent coproporphyrinogen-3 oxidase); SHI66951.1 (Putative cyclase); SHI68775.1 (Protein of unknown function); SHI99796.1 (Methyltransferase domain-containing protein); SHJ00514.1 (Putative membrane protein); SHJ00547.1 (Haloacid dehalogenase superfamily, subfamily IA, variant 3 with third ); hemH (Ferrochelatase); SHJ00619.1 (Transglycosylase SLT domain-containing protein); hemE (Uroporphyrinogen decarboxylase); SHJ01873.1 (Glutamate-1-semialdehyde 2,1-aminomutase); SHJ08207.1 (Oxygen-independent coproporphyrinogen-3 oxidase); hemF (Coproporphyrinogen oxidase); SHJ14317.1 (Demethylmenaquinone methyltransferase); SHJ18196.1 (Glutamate-1-semialdehyde 2,1-aminomutase); SHJ18324.1 (Hypothetical protein); SHJ18351.1 (Hypothetical protein); SHJ18378.1 (Hypothetical protein); SHJ29111.1 (2-octaprenyl-6-methoxyphenol hydroxylase); SHJ34750.1 (Porphobilinogen synthase); SHJ50490.1 (Ubiquinone biosynthesis protein COQ9); SHJ50625.1 (Hypothetical protein); SHJ50768.1 (Predicted unusual protein kinase regulating ubiquinone biosynthesis, A); SHJ50800.1 (Oligoendopeptidase F); SHJ62055.1 (Protein phosphatase); ubiA (4-hydroxybenzoate polyprenyltransferase); ubiX (4-hydroxy-3-polyprenylbenzoate decarboxylase); SHJ89124.1 (2,5-furandicarboxylate decarboxylase 1); SHJ95318.1 (uroporphyrinogen-III synthase); hemC (Hydroxymethylbilane synthase); SHK15779.1 (Ubiquinone biosynthesis hydroxylase, UbiH/UbiF/VisC/COQ6 family); SHK18260.1 (Coenzyme Q-binding protein COQ10); ubiG (3-demethylubiquinone-9 3-methyltransferase)
Ubiquinone metabolic process, and Flavoprotein: SHI66951.1 (Putative cyclase); SHI68775.1 (Protein of unknown function); SHI99796.1 (Methyltransferase domain-containing protein); SHJ14317.1 (Demethylmenaquinone methyltransferase); SHJ29111.1 (2-octaprenyl-6-methoxyphenol hydroxylase); SHJ50490.1 (Ubiquinone biosynthesis protein COQ9); SHJ50625.1 (Hypothetical protein); SHJ50768.1 (Predicted unusual protein kinase regulating ubiquinone biosynthesis, A); SHJ50800.1 (Oligoendopeptidase F); SHJ62055.1 (Protein phosphatase); ubiA (4-hydroxybenzoate polyprenyltransferase); ubiX (4-hydroxy-3-polyprenylbenzoate decarboxylase); SHJ89124.1 (2,5-furandicarboxylate decarboxylase 1); SHK15779.1 (Ubiquinone biosynthesis hydroxylase, UbiH/UbiF/VisC/COQ6 family); SHK18260.1 (Coenzyme Q-binding protein COQ10); ubiG (3-demethylubiquinone-9 3-methyltransferase)
Mixed, incl. Ubiquinone biosynthesis hydroxylase UbiH/COQ6, and Ubiquinone biosynthesis: SHJ14317.1 (Demethylmenaquinone methyltransferase); SHJ29111.1 (2-octaprenyl-6-methoxyphenol hydroxylase); ubiA (4-hydroxybenzoate polyprenyltransferase); ubiX (4-hydroxy-3-polyprenylbenzoate decarboxylase); SHJ89124.1 (2,5-furandicarboxylate decarboxylase 1); SHK15779.1 (Ubiquinone biosynthesis hydroxylase, UbiH/UbiF/VisC/COQ6 family); ubiG (3-demethylubiquinone-9 3-methyltransferase)
Mixed, incl. Peptidase M3A/M3B, and Ubiquinone metabolic process: SHI68775.1 (Protein of unknown function); SHI99796.1 (Methyltransferase domain-containing protein); SHJ50490.1 (Ubiquinone biosynthesis protein COQ9); SHJ50625.1 (Hypothetical protein); SHJ50768.1 (Predicted unusual protein kinase regulating ubiquinone biosynthesis, A); SHJ50800.1 (Oligoendopeptidase F); SHJ62055.1 (Protein phosphatase)
FAD-linked oxidase, C-terminal, and FMN-dependent dehydrogenase: SHJ48408.1 (Alanine-glyoxylate transaminase / serine-glyoxylate transaminase / ser); SHJ48422.1 (FAD/FMN-containing dehydrogenase); SHJ74043.1 (4-hydroxymandelate oxidase); SHJ91893.1 (Lactate permease); SHK42027.1 (FAD linked oxidases, C-terminal domain)
Porphyrin-containing compound biosynthetic process, and Haloacid dehalogenase-like hydrolase: SHI52961.1 (Oxygen-independent coproporphyrinogen-3 oxidase); SHJ00514.1 (Putative membrane protein); SHJ00547.1 (Haloacid dehalogenase superfamily, subfamily IA, variant 3 with third ); hemH (Ferrochelatase); SHJ00619.1 (Transglycosylase SLT domain-containing protein); hemE (Uroporphyrinogen decarboxylase); SHJ01873.1 (Glutamate-1-semialdehyde 2,1-aminomutase); SHJ08207.1 (Oxygen-independent coproporphyrinogen-3 oxidase); hemF (Coproporphyrinogen oxidase); SHJ18196.1 (Glutamate-1-semialdehyde 2,1-aminomutase); SHJ34750.1 (Porphobilinogen synthase); SHJ95318.1 (uroporphyrinogen-III synthase); hemC (Hydroxymethylbilane synthase)
Protoporphyrinogen IX metabolic process: SHJ01873.1 (Glutamate-1-semialdehyde 2,1-aminomutase); SHJ18196.1 (Glutamate-1-semialdehyde 2,1-aminomutase); SHJ34750.1 (Porphobilinogen synthase); SHJ95318.1 (uroporphyrinogen-III synthase); hemC (Hydroxymethylbilane synthase)
Mixed, incl. Histone deacetylase domain, and DNA topoisomerase type I (single strand cut, ATP-independent) activity: SHI61328.1 (Hypothetical protein); SHI61495.1 (Conserved hypothetical protein); SHI61526.1 (SAM-dependent methyltransferase, MidA family); lgt (Phosphatidylglycerol:prolipoprotein diacylglycerol transferase); hldD (ADP-L-glycero-D-manno-heptose 6-epimerase); hldE (D-beta-D-heptose 7-phosphate kinase / D-beta-D-heptose 1-phosphate ade); SHI73293.1 (Hypothetical protein); SHI90931.1 (Acetoin utilization deacetylase AcuC); SHI92838.1 (ETC complex I subunit conserved region); SHJ36013.1 (DNA topoisomerase-1); SHJ45934.1 (Acetoin utilization protein AcuC); SHJ47754.1 (Phytoene synthase); SHJ54092.1 (Hypothetical protein); SHJ65484.1 (Acetoin utilization deacetylase AcuC); SHJ71415.1 (Sterol desaturase/sphingolipid hydroxylase, fatty acid hydroxylase sup); SHJ78739.1 (Monoamine oxidase); SHJ89053.1 (SWIB/MDM2 domain-containing protein); SHJ98312.1 (Hypothetical protein); SHK04522.1 (Protein of unknown function); SHK20131.1 (Methyltransferase domain-containing protein); SHK22671.1 (Lysophospholipase, alpha-beta hydrolase superfamily); SHK30463.1 (Hypothetical protein)
Mixed, incl. Histone deacetylase domain, and DNA topoisomerase type I (single strand cut, ATP-independent) activity: SHI90931.1 (Acetoin utilization deacetylase AcuC); SHJ36013.1 (DNA topoisomerase-1); SHJ45934.1 (Acetoin utilization protein AcuC); SHJ47754.1 (Phytoene synthase); SHJ54092.1 (Hypothetical protein); SHJ65484.1 (Acetoin utilization deacetylase AcuC); SHJ71415.1 (Sterol desaturase/sphingolipid hydroxylase, fatty acid hydroxylase sup); SHJ78739.1 (Monoamine oxidase); SHJ89053.1 (SWIB/MDM2 domain-containing protein); SHJ98312.1 (Hypothetical protein); SHK30463.1 (Hypothetical protein)
Histone deacetylase domain, and Flavin containing amine oxidoreductase: SHI90931.1 (Acetoin utilization deacetylase AcuC); SHJ45934.1 (Acetoin utilization protein AcuC); SHJ54092.1 (Hypothetical protein); SHJ65484.1 (Acetoin utilization deacetylase AcuC); SHJ78739.1 (Monoamine oxidase); SHK30463.1 (Hypothetical protein)
Mostly uncharacterized, incl. Bifunctional protein HldE, and Lipoprotein metabolic process: SHI61328.1 (Hypothetical protein); SHI61495.1 (Conserved hypothetical protein); SHI61526.1 (SAM-dependent methyltransferase, MidA family); lgt (Phosphatidylglycerol:prolipoprotein diacylglycerol transferase); hldD (ADP-L-glycero-D-manno-heptose 6-epimerase); hldE (D-beta-D-heptose 7-phosphate kinase / D-beta-D-heptose 1-phosphate ade); SHI73293.1 (Hypothetical protein); SHI92838.1 (ETC complex I subunit conserved region); SHK04522.1 (Protein of unknown function); SHK20131.1 (Methyltransferase domain-containing protein); SHK22671.1 (Lysophospholipase, alpha-beta hydrolase superfamily)
Mixed, incl. Bifunctional protein HldE, and Lipoprotein metabolic process: SHI61495.1 (Conserved hypothetical protein); SHI61526.1 (SAM-dependent methyltransferase, MidA family); lgt (Phosphatidylglycerol:prolipoprotein diacylglycerol transferase); hldD (ADP-L-glycero-D-manno-heptose 6-epimerase); hldE (D-beta-D-heptose 7-phosphate kinase / D-beta-D-heptose 1-phosphate ade)
Mixed, incl. Methyltransferase domain, and Serine aminopeptidase, S33: SHI73293.1 (Hypothetical protein); SHI92838.1 (ETC complex I subunit conserved region); SHK04522.1 (Protein of unknown function); SHK20131.1 (Methyltransferase domain-containing protein); SHK22671.1 (Lysophospholipase, alpha-beta hydrolase superfamily)
Mixed, incl. Thiamine metabolic process, and Isopentenyl diphosphate metabolic process: SHI54622.1 (Adenylyltransferase and sulfurtransferase); ispH (4-hydroxy-3-methylbut-2-enyl diphosphate reductase); dxr (1-deoxy-D-xylulose 5-phosphate reductoisomerase); thiC (Phosphomethylpyrimidine synthase); ispE (4-diphosphocytidyl-2-C-methyl-D-erythritol kinase); SHJ42624.1 (Hypothetical protein); SHJ42646.1 (Nucleotidyltransferase domain-containing protein); SHJ42677.1 (Hypothetical protein); SHJ42705.1 (Hypothetical protein); SHJ42758.1 (Hypothetical protein); SHJ42800.1 (Protein of unknown function); SHJ42839.1 (Exodeoxyribonuclease I subunit C); ispDF (2-C-methyl-D-erythritol 2,4-cyclodiphosphate synthase); SHJ52389.1 (Hydroxymethylpyrimidine/phosphomethylpyrimidine kinase); thiE (Thiamine-phosphate pyrophosphorylase); SHJ57088.1 (Sulfur carrier protein); thiG (Thiazole synthase); ispH-2 (4-hydroxy-3-methylbut-2-enyl diphosphate reductase); SHJ59824.1 (1-deoxy-D-xylulose-5-phosphate synthase); SHJ61424.1 (Octaprenyl-diphosphate synthase); xseB (Exodeoxyribonuclease VII small subunit); SHJ65547.1 (Farnesyl diphosphate synthase); SHJ65569.1 (1-deoxy-D-xylulose-5-phosphate synthase); dxs (1-deoxy-D-xylulose-5-phosphate synthase); xseA (Exodeoxyribonuclease VII large subunit); SHK19860.1 (Hypothetical protein); ispG (4-hydroxy-3-methylbut-2-en-1-yl diphosphate synthase); SHK21667.1 (LTXXQ motif family protein); SHK44422.1 (LTXXQ motif family protein); SHK45151.1 (Thiaminase (transcriptional activator TenA))
Isoprene biosynthesis, and DNA catabolic process: ispH (4-hydroxy-3-methylbut-2-enyl diphosphate reductase); dxr (1-deoxy-D-xylulose 5-phosphate reductoisomerase); ispE (4-diphosphocytidyl-2-C-methyl-D-erythritol kinase); ispDF (2-C-methyl-D-erythritol 2,4-cyclodiphosphate synthase); ispH-2 (4-hydroxy-3-methylbut-2-enyl diphosphate reductase); SHJ59824.1 (1-deoxy-D-xylulose-5-phosphate synthase); SHJ61424.1 (Octaprenyl-diphosphate synthase); xseB (Exodeoxyribonuclease VII small subunit); SHJ65547.1 (Farnesyl diphosphate synthase); SHJ65569.1 (1-deoxy-D-xylulose-5-phosphate synthase); dxs (1-deoxy-D-xylulose-5-phosphate synthase); xseA (Exodeoxyribonuclease VII large subunit); ispG (4-hydroxy-3-methylbut-2-en-1-yl diphosphate synthase); SHK21667.1 (LTXXQ motif family protein); SHK44422.1 (LTXXQ motif family protein)
Isopentenyl diphosphate metabolic process: ispH (4-hydroxy-3-methylbut-2-enyl diphosphate reductase); dxr (1-deoxy-D-xylulose 5-phosphate reductoisomerase); ispE (4-diphosphocytidyl-2-C-methyl-D-erythritol kinase); ispDF (2-C-methyl-D-erythritol 2,4-cyclodiphosphate synthase); ispG (4-hydroxy-3-methylbut-2-en-1-yl diphosphate synthase)
DNA catabolic process, and Polyprenyl synthetase: SHJ61424.1 (Octaprenyl-diphosphate synthase); xseB (Exodeoxyribonuclease VII small subunit); SHJ65547.1 (Farnesyl diphosphate synthase); xseA (Exodeoxyribonuclease VII large subunit); SHK44422.1 (LTXXQ motif family protein)
Mixed, incl. Thiamine diphosphate metabolic process, and Ubiquitin-like modifier activating enzyme activity: SHI54622.1 (Adenylyltransferase and sulfurtransferase); thiC (Phosphomethylpyrimidine synthase); SHJ42624.1 (Hypothetical protein); SHJ42646.1 (Nucleotidyltransferase domain-containing protein); SHJ42677.1 (Hypothetical protein); SHJ42705.1 (Hypothetical protein); SHJ42758.1 (Hypothetical protein); SHJ42800.1 (Protein of unknown function); SHJ42839.1 (Exodeoxyribonuclease I subunit C); SHJ52389.1 (Hydroxymethylpyrimidine/phosphomethylpyrimidine kinase); thiE (Thiamine-phosphate pyrophosphorylase); SHJ57088.1 (Sulfur carrier protein); thiG (Thiazole synthase); SHK45151.1 (Thiaminase (transcriptional activator TenA))
Mixed, incl. Nucleotidyltransferase domain, and Ubiquitin-like modifier activating enzyme activity: SHJ42624.1 (Hypothetical protein); SHJ42646.1 (Nucleotidyltransferase domain-containing protein); SHJ42677.1 (Hypothetical protein); SHJ42705.1 (Hypothetical protein); SHJ42758.1 (Hypothetical protein); SHJ42800.1 (Protein of unknown function); SHJ42839.1 (Exodeoxyribonuclease I subunit C)
Thiamine diphosphate metabolic process: SHI54622.1 (Adenylyltransferase and sulfurtransferase); thiC (Phosphomethylpyrimidine synthase); SHJ52389.1 (Hydroxymethylpyrimidine/phosphomethylpyrimidine kinase); thiE (Thiamine-phosphate pyrophosphorylase); SHJ57088.1 (Sulfur carrier protein); thiG (Thiazole synthase); SHK45151.1 (Thiaminase (transcriptional activator TenA))
Mixed, incl. Amidase, and asparaginyl-tRNA synthase (glutamine-hydrolyzing) activity: SHI34025.1 (Salicylate hydroxylase); SHI34054.1 (Cyanuric acid amidohydrolase); SHI34085.1 (aspartyl-tRNA(Asn)/glutamyl-tRNA(Gln) amidotransferase subunit A); SHI38837.1 (Amidase); SHI41541.1 (Threonine/homoserine/homoserine lactone efflux protein); SHI41571.1 (Negative transcriptional regulator, PaiB family); SHI41614.1 (GntR family transcriptional regulator / MocR family aminotransferase); SHI54060.1 (aspartyl-tRNA(Asn)/glutamyl-tRNA(Gln) amidotransferase subunit A); SHI84367.1 (Amidase); SHI91376.1 (Asp-tRNAAsn/Glu-tRNAGln amidotransferase A subunit); SHI97950.1 (3-(3-hydroxy-phenyl)propionate hydroxylase); SHI97982.1 (Protein of unknown function); SHI98015.1 (Hypothetical protein); SHI98045.1 (aspartyl-tRNA(Asn)/glutamyl-tRNA(Gln) amidotransferase subunit A); SHI98077.1 (Tripartite-type tricarboxylate transporter, receptor component TctC); SHJ08346.1 (Acetamidase/formamidase); SHJ09046.1 (Hypothetical protein); SHJ09096.1 (YggT family protein); SHJ09164.1 (Hypothetical protein); SHJ09193.1 (Threonine/homoserine efflux transporter RhtA); SHJ17970.1 (Small multidrug resistance family-3 protein); SHJ18004.1 (Chaperone required for the assembly of the F1-ATPase); SHJ18029.1 (Acylphosphatase); SHJ30088.1 (Hemerythrin HHE cation binding domain-containing protein); SHJ30120.1 (Hypothetical protein); SHJ30147.1 (Inorganic phosphate transporter, PiT family); SHJ30174.1 (Asp-tRNAAsn/Glu-tRNAGln amidotransferase A subunit); SHJ30196.1 (Peroxiredoxin); SHJ30576.1 (Allophanate hydrolase); gatB (aspartyl/glutamyl-tRNA(Asn/Gln) amidotransferase subunit B); gatA (aspartyl/glutamyl-tRNA(Asn/Gln) amidotransferase subunit A); gatC (aspartyl/glutamyl-tRNA(Asn/Gln) amidotransferase subunit C); SHJ93123.1 (aspartyl-tRNA(Asn)/glutamyl-tRNA(Gln) amidotransferase subunit A); SHJ99656.1 (Amidase); aspS (aspartyl-tRNA synthetase); SHK06641.1 (Hypothetical protein); SHK06668.1 (Transcriptional regulator, MarR family with acetyltransferase activity); SHK06697.1 (Predicted arabinose efflux permease, MFS family); SHK06713.1 (Asp-tRNAAsn/Glu-tRNAGln amidotransferase A subunit); SHK06743.1 (CubicO group peptidase, beta-lactamase class C family)
L-serine biosynthetic process, and Phosphoglycerate mutase family: SHI36539.1 (Probable phosphoglycerate mutase); SHI54913.1 (Probable phosphoglycerate mutase); SHI74194.1 (Phosphoglycerate dehydrogenase); SHI82597.1 (D-3-phosphoglycerate dehydrogenase); SHJ02044.1 (Broad specificity phosphatase PhoE); SHJ52329.1 (Phosphoserine aminotransferase apoenzyme); SHK01759.1 (D-3-phosphoglycerate dehydrogenase); SHK09778.1 (D-3-phosphoglycerate dehydrogenase); SHK20684.1 (D-3-phosphoglycerate dehydrogenase); SHK41991.1 (D-3-phosphoglycerate dehydrogenase)
Mixed, incl. Amidase, and asparaginyl-tRNA synthase (glutamine-hydrolyzing) activity: SHI34025.1 (Salicylate hydroxylase); SHI34054.1 (Cyanuric acid amidohydrolase); SHI34085.1 (aspartyl-tRNA(Asn)/glutamyl-tRNA(Gln) amidotransferase subunit A); SHI38837.1 (Amidase); SHI54060.1 (aspartyl-tRNA(Asn)/glutamyl-tRNA(Gln) amidotransferase subunit A); SHI84367.1 (Amidase); SHI91376.1 (Asp-tRNAAsn/Glu-tRNAGln amidotransferase A subunit); SHI97950.1 (3-(3-hydroxy-phenyl)propionate hydroxylase); SHI97982.1 (Protein of unknown function); SHI98015.1 (Hypothetical protein); SHI98045.1 (aspartyl-tRNA(Asn)/glutamyl-tRNA(Gln) amidotransferase subunit A); SHI98077.1 (Tripartite-type tricarboxylate transporter, receptor component TctC); SHJ08346.1 (Acetamidase/formamidase); SHJ17970.1 (Small multidrug resistance family-3 protein); SHJ18004.1 (Chaperone required for the assembly of the F1-ATPase); SHJ18029.1 (Acylphosphatase); SHJ30088.1 (Hemerythrin HHE cation binding domain-containing protein); SHJ30120.1 (Hypothetical protein); SHJ30147.1 (Inorganic phosphate transporter, PiT family); SHJ30174.1 (Asp-tRNAAsn/Glu-tRNAGln amidotransferase A subunit); SHJ30196.1 (Peroxiredoxin); SHJ30576.1 (Allophanate hydrolase); gatB (aspartyl/glutamyl-tRNA(Asn/Gln) amidotransferase subunit B); gatA (aspartyl/glutamyl-tRNA(Asn/Gln) amidotransferase subunit A); gatC (aspartyl/glutamyl-tRNA(Asn/Gln) amidotransferase subunit C); SHJ93123.1 (aspartyl-tRNA(Asn)/glutamyl-tRNA(Gln) amidotransferase subunit A); SHJ99656.1 (Amidase); aspS (aspartyl-tRNA synthetase)
Mixed, incl. Amidase, and asparaginyl-tRNA synthase (glutamine-hydrolyzing) activity: SHI34025.1 (Salicylate hydroxylase); SHI34054.1 (Cyanuric acid amidohydrolase); SHI34085.1 (aspartyl-tRNA(Asn)/glutamyl-tRNA(Gln) amidotransferase subunit A); SHI38837.1 (Amidase); SHI54060.1 (aspartyl-tRNA(Asn)/glutamyl-tRNA(Gln) amidotransferase subunit A); SHI84367.1 (Amidase); SHI91376.1 (Asp-tRNAAsn/Glu-tRNAGln amidotransferase A subunit); SHI97950.1 (3-(3-hydroxy-phenyl)propionate hydroxylase); SHI97982.1 (Protein of unknown function); SHI98015.1 (Hypothetical protein); SHI98045.1 (aspartyl-tRNA(Asn)/glutamyl-tRNA(Gln) amidotransferase subunit A); SHI98077.1 (Tripartite-type tricarboxylate transporter, receptor component TctC); SHJ08346.1 (Acetamidase/formamidase); SHJ17970.1 (Small multidrug resistance family-3 protein); SHJ18004.1 (Chaperone required for the assembly of the F1-ATPase); SHJ18029.1 (Acylphosphatase); SHJ30576.1 (Allophanate hydrolase); gatB (aspartyl/glutamyl-tRNA(Asn/Gln) amidotransferase subunit B); gatA (aspartyl/glutamyl-tRNA(Asn/Gln) amidotransferase subunit A); gatC (aspartyl/glutamyl-tRNA(Asn/Gln) amidotransferase subunit C); SHJ93123.1 (aspartyl-tRNA(Asn)/glutamyl-tRNA(Gln) amidotransferase subunit A); SHJ99656.1 (Amidase); aspS (aspartyl-tRNA synthetase)
Amidase, and asparaginyl-tRNA synthase (glutamine-hydrolyzing) activity: SHI34025.1 (Salicylate hydroxylase); SHI34054.1 (Cyanuric acid amidohydrolase); SHI34085.1 (aspartyl-tRNA(Asn)/glutamyl-tRNA(Gln) amidotransferase subunit A); SHI38837.1 (Amidase); SHI54060.1 (aspartyl-tRNA(Asn)/glutamyl-tRNA(Gln) amidotransferase subunit A); SHI84367.1 (Amidase); SHI91376.1 (Asp-tRNAAsn/Glu-tRNAGln amidotransferase A subunit); SHJ08346.1 (Acetamidase/formamidase); SHJ30576.1 (Allophanate hydrolase); gatB (aspartyl/glutamyl-tRNA(Asn/Gln) amidotransferase subunit B); gatA (aspartyl/glutamyl-tRNA(Asn/Gln) amidotransferase subunit A); gatC (aspartyl/glutamyl-tRNA(Asn/Gln) amidotransferase subunit C); SHJ93123.1 (aspartyl-tRNA(Asn)/glutamyl-tRNA(Gln) amidotransferase subunit A); SHJ99656.1 (Amidase); aspS (aspartyl-tRNA synthetase)
